MapMan bin: Cellular respiration > oxidative phosphorylation > alternative NAD(P)H dehydrogenase activities > type-II NAD(P)H dehydrogenase activities > NAD(P)H dehydrogenase (NDB)
Species: Saccharum spontaneum
Database: MapMan bin assignment (PLAZA 5.0)
Identifier: 2.4.2.1.2
Parent bin: Cellular respiration > oxidative phosphorylation > alternative NAD(P)H dehydrogenase activities > type-II NAD(P)H dehydrogenase activities

Genes assigned to this bin (10):
- Sspon.08G0003430-3C
- Sspon.03G0005330-1A
- Sspon.06G0024090-2C
- Sspon.08G0003430-1P
- Sspon.08G0003430-1A
- Sspon.03G0005330-2B
- Sspon.06G0024090-1B
- Sspon.08G0003430-2B
- Sspon.06G0024090-3D
- Sspon.08G0003430-4D
